Organism: Persephonella hydrogeniphila. Proteins placed by automatic annotation (unreviewed entries).

Member: ribonucleoside-diphosphate reductase (EC 1.17.4.1). Genes: SAMN06265182_0532 (A0A285N509), SAMN06265182_1692 (A0A285NKK0), SAMN06265182_1691 (A0A285NM24)
  a 2'-deoxyribonucleoside 5'-diphosphate + [thioredoxin]-disulfide + H2O = a ribonucleoside 5'-diphosphate + [thioredoxin]-dithiol [RHEA:23252]

Pathway: DNA replication (genetic information processing) in Persephonella hydrogeniphila.
